2-deoxy-D-ribose 1-phosphate degradation in Botrytis tulipae

Class: Carbohydrate degradation. Proteins placed by automatic annotation (unreviewed entries).

Sub-pathway: D-glyceraldehyde 3-phosphate and acetaldehyde from 2-deoxy-alpha-D-ribose 1-phosphate
Step 2 of 2: deoxyribose-phosphate aldolase (EC 4.1.2.4). Genes: BTUL_0210g00090 (A0A4Z1E8H1)
  2-deoxy-D-ribose 5-phosphate = D-glyceraldehyde 3-phosphate + acetaldehyde [RHEA:12821]
